Organism: Thamnidium elegans. Proteins placed by automatic annotation (unreviewed entries).

Member: phosphatidyl-N-methylethanolamine N-methyltransferase (EC 2.1.1.71). Genes: INT48_007555 (A0A8H7SIH2)
  a 1,2-diacyl-sn-glycero-3-phospho-N-methylethanolamine + S-adenosyl-L-methionine = a 1,2-diacyl-sn-glycero-3-phospho-N,N-dimethylethanolamine + S-adenosyl-L-homocysteine + H(+) [RHEA:32735]
  a 1,2-diacyl-sn-glycero-3-phospho-N,N-dimethylethanolamine + S-adenosyl-L-methionine = a 1,2-diacyl-sn-glycero-3-phosphocholine + S-adenosyl-L-homocysteine + H(+) [RHEA:32739]

Pathway: phosphatidylcholine biosynthesis (phospholipid metabolism) in Thamnidium elegans.
